Glycine betaine biosynthesis III

Organism: Echinochloa crus-galli
Source: Plant Reactome R-ECG-1119579

Inferred computationally, by protein orthology, from the curated rice pathway; names of forms and residue numbers follow that pathway's proteins.

Parent pathway: Amino acid biosynthesis

Steps:

1. betaine-aldehyde dehydrogenase
BETALD + NAD+ + H2O → BET + NADH
Compartment: chloroplast
Catalysed by: Betain aldehyde dehydrogenase, betaine-aldehyde dehydrogenase (NAD+) activity (EC 1.2.1.8)
Where:
  BETALD = betaine aldehyde
  BET = glycine betaine
  Betain aldehyde dehydrogenase = any of Homologues of BADH2, Homologues of BADH1
  Homologues of BADH2 = any of scaffold35.540, scaffold281.102, scaffold38.279
  Homologues of BADH1 = any of scaffold5.44, scaffold304.32

Participating genes (5): scaffold281.102, scaffold304.32, scaffold35.540, scaffold38.279, scaffold5.44